Cell Envelope Biosynthesis in Spiroplasma apis B31
Subsystem of EMBL GEMs Spiroplasma apis B31, a genome-scale metabolic model of Spiroplasma apis B31. It holds 11 reactions.
The model file names no subsystems; reactions are grouped by the subsystem or pathway that their identifiers have in BiGG, VMH, KEGG or MetaCyc, so a group may be only a fragment of its pathway.

reaction | equation | compartment | EC | gene rule | PMID
AACPS1: Acyl-[acyl-carrier-protein] synthetase (n-C14:0) | Acyl carrier protein + ATP + Tetradecanoate (n-C14:0) → AMP + Myristoyl-ACP (n-C14:0ACP) + Diphosphate | cytosol | 6.2.1.20 | - | -
AACPS3: Acyl-[acyl-carrier-protein] synthetase  (n-C16:0) | Acyl carrier protein + ATP + Hexadecanoate (n-C16:0) → AMP + Palmitoyl-ACP (n-C16:0ACP) + Diphosphate | cytosol | 6.2.1.20 | - | -
AACPS5: Acyl-[acyl-carrier-protein] synthetase  (n-C18:1) | Acyl carrier protein + ATP + Octadecenoate (n-C18:1) → AMP + Cis-octadec-11-enoyl-[acyl-carrier protein] (n-C18:1) + Diphosphate | cytosol | - | - | -
AACPS6: Acyl-[acyl-carrier-protein] synthetase  (n-C18:0) | Acyl carrier protein + ATP + Octadecanoate (n-C18:0) → AMP + Octadecanoyl-ACP (n-C18:0ACP) + Diphosphate | cytosol | 6.2.1.20 | - | -
AACPS7: Acyl-[acyl-carrier-protein] synthetase  (n-C12:0) | Acyl carrier protein + ATP + Dodecanoate (n-C12:0) → AMP + Dodecanoyl-ACP (n-C12:0ACP) + Diphosphate | cytosol | 6.2.1. | - | -
FACOAL141t2pp: Fatty-acid-CoA ligase (tetradecenoate transport via vectoral Co-A coupling) | ATP [cytosol] + CoA [cytosol] + H+ [periplasm] + Tetradecenoate (n-C14:1) [periplasm] → AMP [cytosol] + H+ [cytosol] + Diphosphate [cytosol] + Tetradecenoyl-CoA (n-C14:1CoA) [cytosol] | several | - | - | -
FACOAE141: Fatty-acid-CoA thioesterase (tetradecenoate) | H2O + Tetradecenoyl-CoA (n-C14:1CoA) → CoA + H+ + Tetradecenoate (n-C14:1) | cytosol | - | - | -
FACOAL161t2pp: Fatty-acid-CoA ligase (hexadecenoate transport via vectoral Co-A coupling) | ATP [cytosol] + CoA [cytosol] + H+ [periplasm] + Hexadecenoate (n-C16:1) [periplasm] → AMP [cytosol] + H+ [cytosol] + Hexadecenoyl-CoA (n-C16:1CoA) [cytosol] + Diphosphate [cytosol] | several | - | - | -
FACOAE161: Fatty-acid-CoA thioesterase (hexadecenoate) | H2O + Hexadecenoyl-CoA (n-C16:1CoA) → CoA + H+ + Hexadecenoate (n-C16:1) | cytosol | - | - | -
AACPS4: Acyl-[acyl-carrier-protein] synthetase  (n-C16:1) | Acyl carrier protein + ATP + Hexadecenoate (n-C16:1) → AMP + Cis-hexadec-9-enoyl-[acyl-carrier protein] (n-C16:1) + Diphosphate | cytosol | - | - | -
UAAGMDt: PBP substrate translocator | Undecaprenyl-diphospho-N-acetylmuramoyl-(N-acetylglucosamine)-L-ala-D-glu-meso-2,6-diaminopimeloyl-D-ala-D-ala [cytosol] ⇌ Undecaprenyl-diphospho-N-acetylmuramoyl-(N-acetylglucosamine)-L-ala-D-glu-meso-2,6-diaminopimeloyl-D-ala-D-ala [extracellular space] | several | - | - | -